MapMan bin: Cell cycle organisation > DNA replication > elongation > DNA polymerase alpha complex > replication fork tethering component POLA2
Species: Chlamydomonas reinhardtii
Database: MapMan bin assignment (PLAZA 5.0)
Identifier: 13.2.3.1.2
Parent bin: Cell cycle organisation > DNA replication > elongation > DNA polymerase alpha complex

Genes assigned to this bin (1):
- CHLRE_01g017450v5 (uncharacterized protein)
